Organism: Deinococcus terrestris. Proteins placed by automatic annotation (unreviewed entries).

Member: phosphopentomutase (EC 5.4.2.7). Genes: deoB (F8S09_05715, A0A7X1NUT3)
  2-deoxy-alpha-D-ribose 1-phosphate = 2-deoxy-D-ribose 5-phosphate [RHEA:27658]
  alpha-D-ribose 1-phosphate = D-ribose 5-phosphate [RHEA:18793]

Pathway: 5-phospho-alpha-D-ribose 1-diphosphate biosynthesis (metabolic intermediate biosynthesis) in Deinococcus terrestris.
